Pathway: Propanoate metabolism - Saccharothrix sp. 6-C
KEGG pathway sacx00640
Organism: Saccharothrix sp. 6-C (Prokaryotes > Bacteria > Actinomycetota > Saccharothrix)
Genes are placed on KEGG's reference pathway by orthology. The organism may not use every step.
Only part of this genome's gene assignments is listed here.
Class: Metabolism > Carbohydrate metabolism

Reactions:
  (S)-Methylmalonyl-CoA <=> (R)-Methylmalonyl-CoA. (R)-Methylmalonyl-CoA <=> (S)-Methylmalonyl-CoA (R02765, EC 5.1.99.1). Catalysed by methylmalonyl-CoA/ethylmalonyl-CoA epimerase: mce (IOD16_30445).
  Propanoyl-CoA <=> Propionyladenylate. Propionyladenylate + CoA <=> AMP + Propanoyl-CoA (R00926, EC 6.2.1.1). Catalysed by acetyl-CoA synthetase: acs (IOD16_38145).
  Propionyladenylate <=> Propanoate. ATP + Propanoate <=> Diphosphate + Propionyladenylate (R01354, EC 6.2.1.1). Catalysed by acetyl-CoA synthetase: acs.
  2-Oxobutanoate <=> Propanoyl-CoA. 2-Oxobutanoate + CoA <=> Propanoyl-CoA + Formate (R06987, EC 2.3.1.54). Catalysed by formate C-acetyltransferase: pflB (IOD16_18390), pflB (IOD16_23640).
  Thiamin diphosphate + 2-Oxobutanoate => 2-(alpha-Hydroxypropyl)thiamine diphosphate. 2-Oxobutanoate + Thiamin diphosphate <=> 2-(alpha-Hydroxypropyl)thiamine diphosphate + CO2 (R10996, EC 1.2.4.4). Catalysed by 2-oxoisovalerate dehydrogenase E1 component subunit alpha: pdhA (IOD16_20905), pdhA (IOD16_35985).
  2-(alpha-Hydroxypropyl)thiamine diphosphate + Enzyme N6-(lipoyl)lysine <=> Enzyme N6-(S-propyldihydrolipoyl)lysine + Thiamin diphosphate (R10997, EC 1.2.4.4). Catalysed by 2-oxoisovalerate dehydrogenase E1 component subunit alpha: pdhA.
  Enzyme N6-(S-propyldihydrolipoyl)lysine => Enzyme N6-(dihydrolipoyl)lysine + Propanoyl-CoA. Propanoyl-CoA + Enzyme N6-(dihydrolipoyl)lysine <=> CoA + Enzyme N6-(S-propyldihydrolipoyl)lysine (R10998, EC 2.3.1.168). Catalysed by 2-oxoisovalerate dehydrogenase E2 component (dihydrolipoyl transacylase): IOD16_35975.
  Enzyme N6-(dihydrolipoyl)lysine => Enzyme N6-(lipoyl)lysine. Enzyme N6-(dihydrolipoyl)lysine + NAD+ <=> Enzyme N6-(lipoyl)lysine + NADH + H+ (R07618, EC 1.8.1.4). Catalysed by dihydrolipoyl dehydrogenase: lpdA (IOD16_04780), lpdA (IOD16_30715).
  beta-Alanine <=> 3-Oxopropanoate. beta-Alanine + 2-Oxoglutarate <=> 3-Oxopropanoate + L-Glutamate (R00908, EC 2.6.1.19). Catalysed by 4-aminobutyrate aminotransferase / (S)-3-amino-2-methylpropionate transaminase / 5-aminovalerate transaminase: gabT (IOD16_24680).
  Succinate <=> Succinyl-CoA. ATP + Succinate + CoA <=> ADP + Orthophosphate + Succinyl-CoA (R00405, EC 6.2.1.5). Catalysed by succinyl-CoA synthetase alpha subunit: sucD (IOD16_33140); succinyl-CoA synthetase beta subunit: sucC (IOD16_33145).
